A KEGG organism pathway
Organism: Acinetobacter guillouiae (Prokaryotes > Bacteria > other Gammaproteobacteria > Acinetobacter)
Projected from a reference pathway through KEGG orthologs, so not all of it need apply to this organism.

Genes
- folA (AS4_05270): dihydrofolate reductase [K00287; EC 1.5.1.3]
- metH (AS4_08760): methionine synthase [K00548; EC 2.1.1.13]
- thyA (AS4_05280): thymidylate synthase [K00560; EC 2.1.1.45]
- glyA (AS4_13000): serine hydroxymethyltransferase [K00600; EC 2.1.2.1]
- AS4_10900: putative 5-formyltetrahydrofolate cyclo-ligase [K01934; EC 6.3.3.2]

The pathway described above: Folate transport and metabolism - Acinetobacter guillouiae
KEGG pathway agu04981
Class: Organismal Systems > Digestive system
